L-histidine degradation into L-glutamate in Hephaestia caeni

Class: Amino-acid degradation. Proteins placed by automatic annotation (unreviewed entries).

Sub-pathway: N-formimidoyl-L-glutamate from L-histidine
Step 1 of 3: histidine ammonia-lyase (EC 4.3.1.3). Genes: hutH (DFR49_2730, A0A397PBA1)
  L-histidine = trans-urocanate + NH4(+) [RHEA:21232]
Step 2 of 3: urocanate hydratase (EC 4.2.1.49). Genes: hutU (DFR49_2732, A0A397PBI4)
  4-imidazolone-5-propanoate = trans-urocanate + H2O [RHEA:13101]
Step 3 of 3: imidazolonepropionase (EC 3.5.2.7). Genes: hutI (DFR49_2729, A0A397PEA2)
  4-imidazolone-5-propanoate + H2O = N-formimidoyl-L-glutamate [RHEA:23660]
